# Cell division > plastid division > thylakoid organisation > regulatory GTPase (OBGL)

Organism: Cucumis sativus
Source: MapMan bin assignment (MapMan store resource 536)

Genes assigned to this bin (1):
- csav3_3g014310

Identifier: 13.5.3.1
Parent bin: Cell division > plastid division > thylakoid organisation
